EMBL GEMs Roseovarius indicus B108: Fatty Acid Degradation
Organism: Roseovarius indicus B108
3 reactions and 9 genes.
The model file names no subsystems; reactions are grouped by the subsystem or pathway that their identifiers have in BiGG, VMH, KEGG or MetaCyc, so a group may be only a fragment of its pathway.

- Crotonoyl-CoA + H+ + NADH -> Butanoyl-CoA + NAD+ in the cytosol. Acyl-CoA dehydrogenase (butanoyl-CoA) (EC 1.3.99.2), encoded by RIdsm_RS27075 or RIdsm_RS27290 or RIdsm_RS20155 or RIdsm_RS19460 or WP_082647278.1.
- H+ + Trans-Hex-2-enoyl-CoA + NADH -> Hexanoyl-CoA (n-C6:0CoA) + NAD+ in the cytosol. Acyl-CoA dehydrogenase (hexanoyl-CoA) (EC 1.3.1.44), encoded by RIdsm_RS09380 or RIdsm_RS27075 or RIdsm_RS27290 or WP_082647278.1.
- ATP + CoA + Tetradecanoate (n-C14:0) -> AMP + Diphosphate + Tetradecanoyl-CoA (n-C14:0CoA) in the cytosol. Fatty acid  CoA ligase  tetradecanoate, encoded by RIdsm_RS00085 or RIdsm_RS03590 or RIdsm_RS27785.

Genes: RIdsm_RS27075, RIdsm_RS27290, RIdsm_RS20155, RIdsm_RS19460, WP_082647278.1, RIdsm_RS09380, RIdsm_RS00085, RIdsm_RS03590, RIdsm_RS27785